A KEGG organism pathway
Organism: Lynx rufus (bobcat) (Eukaryotes > Animals > Mammals > Carnivora)
Derived from the reference map by orthology, which does not show that the pathway is active here.

## Reaction sequence 1
Step 1: L-Ornithine <=> L-Glutamate 5-semialdehyde. L-Ornithine + 2-Oxoglutarate <=> L-Glutamate 5-semialdehyde + L-Glutamate (R00667, EC 2.6.1.13). Catalysed by ornithine--oxo-acid transaminase: OAT (124507208).
Step 2: L-Glutamate 5-semialdehyde <=> (S)-1-Pyrroline-5-carboxylate. L-Glutamate 5-semialdehyde <=> (S)-1-Pyrroline-5-carboxylate + H2O (R03314). Non-enzymatic.
Step 3: (S)-1-Pyrroline-5-carboxylate <=> L-Proline. L-Proline + NAD+ <=> (S)-1-Pyrroline-5-carboxylate + NADH + H+ (R01248, EC 1.5.1.2). Catalysed by pyrroline-5-carboxylate reductase: PYCR3 (124507862), PYCR2 (124510299), PYCR1 (124522591). Alternatively: L-Proline + NADP+ <=> (S)-1-Pyrroline-5-carboxylate + NADPH + H+ (R01251, EC 1.5.1.2). Catalysed by pyrroline-5-carboxylate reductase: PYCR3, PYCR2, PYCR1.
Step 4: L-Proline => (S)-1-Pyrroline-5-carboxylate. L-Proline + Quinone <=> (S)-1-Pyrroline-5-carboxylate + Hydroquinone (R01253, EC 1.5.5.2). Catalysed by proline dehydrogenase: PRODH (124525681).

## Reaction sequence 2
Step 1: L-Arginine <=> Guanidinoacetate. L-Arginine + Glycine <=> L-Ornithine + Guanidinoacetate (R00565, EC 2.1.4.1). Catalysed by glycine amidinotransferase: GATM (124508624).
Step 2: Guanidinoacetate => Creatine. S-Adenosyl-L-methionine + Guanidinoacetate <=> S-Adenosyl-L-homocysteine + Creatine (R01883, EC 2.1.1.2). Catalysed by guanidinoacetate N-methyltransferase: GAMT (124527706).
Step 3: Creatine => Phosphocreatine. ATP + Creatine <=> ADP + Phosphocreatine (R01881, EC 2.7.3.2). Catalysed by creatine kinase: 124508076, CKB (124512491), CKMT2 (124518588); creatine kinase M-type: CKM (124511881).
Step 4: Phosphocreatine => Creatinine. Phosphocreatine <=> Creatinine + Orthophosphate (R07420). Non-enzymatic.

## Reaction sequence 3
Step 1: L-Glutamate => L-Glutamyl 5-phosphate. ATP + L-Glutamate <=> ADP + L-Glutamyl 5-phosphate (R00239, EC 2.7.2.11). Catalysed by delta-1-pyrroline-5-carboxylate synthetase: ALDH18A1 (124507015).
Step 2: L-Glutamyl 5-phosphate => L-Glutamate 5-semialdehyde. L-Glutamate 5-semialdehyde + Orthophosphate + NADP+ <=> L-Glutamyl 5-phosphate + NADPH + H+ (R03313, EC 1.2.1.41). Catalysed by delta-1-pyrroline-5-carboxylate synthetase: ALDH18A1.
Step 3: L-Glutamate 5-semialdehyde <=> (S)-1-Pyrroline-5-carboxylate. L-Glutamate 5-semialdehyde <=> (S)-1-Pyrroline-5-carboxylate + H2O (R03314). Non-enzymatic.
Step 4: (S)-1-Pyrroline-5-carboxylate <=> L-Proline. Reaction R01251 (PYCR3, PYCR2, PYCR1), as in step 3 of reaction sequence 1.

## Reaction sequence 4
Step 1: L-Arginine => L-Ornithine. L-Arginine + H2O <=> L-Ornithine + Urea (R00551, EC 3.5.3.1). Catalysed by arginase: ARG2 (124512096), ARG1 (124529080).
Step 2: L-Ornithine => Putrescine. L-Ornithine <=> Putrescine + CO2 (R00670, EC 4.1.1.17). Catalysed by ornithine decarboxylase: ODC1 (124503553), 124514380.

## Reaction sequence 5 (genes listed for only part of it)
Step 1: Putrescine => N-Acetylputrescine. Reaction R01156. No gene is listed for this step.
Step 2: N-Acetylputrescine => N4-Acetylaminobutanal. N-Acetylputrescine + H2O + Oxygen <=> N4-Acetylaminobutanal + Ammonia + Hydrogen peroxide (R04025, EC 1.4.3.4). Catalysed by monoamine oxidase: MAOB (124509467), MAOA (124509695).
Step 3: N4-Acetylaminobutanal => 4-Acetamidobutanoate. N4-Acetylaminobutanal + NAD+ + H2O <=> 4-Acetamidobutanoate + NADH + H+ (R05050, EC 1.2.1.3). Catalysed by aldehyde dehydrogenase (NAD+): ALDH16A1 (124510915), ALDH2 (124518253), ALDH3A2 (124519553), ALDH1B1 (124526181); aldehyde dehydrogenase family 9 member A1: ALDH9A1 (124509924); aldehyde dehydrogenase family 7 member A1: ALDH7A1 (124515272).
Step 4: 4-Acetamidobutanoate => 4-Aminobutanoate. Reaction R01987. No gene is listed for this step.

## Reaction sequence 6 (genes listed for only part of it)
Step 1: L-Arginine => Agmatine. L-Arginine <=> Agmatine + CO2 (R00566, EC 4.1.1.19). Catalysed by arginine decarboxylase: AZIN2 (124514708).
Step 2: Agmatine => Putrescine. Reaction R01157. No gene is listed for this step.
Step 3: New starting compound: S-Adenosyl-L-methionine => S-Adenosylmethioninamine. S-Adenosyl-L-methionine + H+ <=> S-Adenosylmethioninamine + CO2 (R00178, EC 4.1.1.50). Catalysed by S-adenosylmethionine decarboxylase: 124515768, AMD1 (124528242).
Step 4: S-Adenosylmethioninamine + Putrescine => Spermidine. S-Adenosylmethioninamine + Putrescine <=> 5'-Methylthioadenosine + Spermidine (R01920, EC 2.5.1.16). Catalysed by spermidine synthase: SRM (124516173).

## Further reactions
* L-Glutamate 5-semialdehyde => L-Glutamate. L-Glutamate 5-semialdehyde + NADP+ + H2O <=> L-Glutamate + NADPH + H+ (R13148, EC 1.2.1.88). Catalysed by 1-pyrroline-5-carboxylate dehydrogenase: ALDH4A1 (124515855).
* L-Arginine => N(omega)-Hydroxyarginine. L-Arginine + Oxygen + NADPH + H+ <=> N(omega)-Hydroxyarginine + NADP+ + H2O (R00558, EC 1.14.13.39). Catalysed by nitric-oxide synthase, brain: NOS1 (124518489); nitric-oxide synthase, inducible: NOS2 (124513041); nitric-oxide synthase, endothelial: NOS3 (124524465).
* N(omega)-Hydroxyarginine => Nitric oxide. NADPH + 2 N(omega)-Hydroxyarginine + 2 Oxygen + H+ <=> NADP+ + 2 Nitric oxide + 2 L-Citrulline + 2 H2O (R00111, EC 1.14.13.39). Catalysed by nitric-oxide synthase, brain: NOS1; nitric-oxide synthase, inducible: NOS2; nitric-oxide synthase, endothelial: NOS3.
* 4-Guanidinobutanoate <=> 4-Aminobutanoate. 4-Guanidinobutanoate + H2O <=> 4-Aminobutanoate + Urea (R01990, EC 3.5.3.7). Catalysed by taurocyamine/4-guanidinobutanoate/3-guanidinopropanoate hydrolase: AGMAT (124514690).
* 4-Aminobutanoate => 4-Guanidinobutanoate. L-Arginine + 4-Aminobutanoate <=> L-Ornithine + 4-Guanidinobutanoate (R01989, EC 2.1.4.1). Catalysed by glycine amidinotransferase: GATM.
* 4-Aminobutanoate <=> Homocarnosine. ATP + L-Histidine + 4-Aminobutanoate <=> ADP + Orthophosphate + Homocarnosine (R01991, EC 6.3.2.11). Catalysed by carnosine synthase: CARNS1 (124506130).
* 4-Aminobutanoate => Homocarnosine. Homocarnosine + H2O <=> 4-Aminobutanoate + L-Histidine (R01992, EC 3.4.13.18, 3.4.13.20). Catalysed by beta-Ala-His dipeptidase: CNDP1 (124517100); cytosolic nonspecific dipeptidase: CNDP2 (124517054).
* Putrescine => 4-Aminobutyraldehyde. Putrescine + Oxygen + H2O <=> 4-Aminobutyraldehyde + Ammonia + Hydrogen peroxide (R01151, EC 1.4.3.22). Catalysed by diamine oxidase: AOC1 (124522887).
* 4-Aminobutyraldehyde => 4-Aminobutanoate. 4-Aminobutyraldehyde + NADP+ + H2O <=> 4-Aminobutanoate + NADPH + H+ (R01986, EC 1.2.1.3). Catalysed by aldehyde dehydrogenase (NAD+): ALDH16A1, ALDH2, ALDH3A2, ALDH1B1; aldehyde dehydrogenase family 9 member A1: ALDH9A1; aldehyde dehydrogenase family 7 member A1: ALDH7A1.
* 4-Aminobutyraldehyde => 4-Aminobutanoate. 4-Aminobutyraldehyde + NAD+ + H2O <=> 4-Aminobutanoate + NADH + H+ (R02549, EC 1.2.1.3). Catalysed by aldehyde dehydrogenase (NAD+): ALDH16A1, ALDH2, ALDH3A2, ALDH1B1; aldehyde dehydrogenase family 9 member A1: ALDH9A1; aldehyde dehydrogenase family 7 member A1: ALDH7A1.
* Putrescine => N-Acetylputrescine. Acetyl-CoA + Putrescine <=> CoA + N-Acetylputrescine (R01154, EC 2.3.1.57). Catalysed by diamine N-acetyltransferase: SAT1 (124509418), SAT2 (124519596).
* S-Adenosylmethioninamine + Spermidine => Spermine. S-Adenosylmethioninamine + Spermidine <=> 5'-Methylthioadenosine + Spermine (R02869, EC 2.5.1.22). Catalysed by spermine synthase: SMS (124509410).
* Spermine => Spermidine. Spermine + Oxygen + H2O <=> Spermidine + 3-Aminopropanal + Hydrogen peroxide (R09076, EC 1.5.3.16). Catalysed by spermine oxidase: SMOX (124503280).
* L-Glutamate 5-semialdehyde => L-Glutamate. L-Glutamate 5-semialdehyde + NAD+ + H2O <=> L-Glutamate + NADH + H+ (R00245, EC 1.2.1.88). Catalysed by 1-pyrroline-5-carboxylate dehydrogenase: ALDH4A1.
* (S)-1-Pyrroline-5-carboxylate => L-Glutamate. (S)-1-Pyrroline-5-carboxylate + NAD+ + 2 H2O <=> L-Glutamate + NADH + H+ (R00707, EC 1.2.1.88). Catalysed by 1-pyrroline-5-carboxylate dehydrogenase: ALDH4A1.
* L-Proline => Hydroxyproline. L-Proline + 2-Oxoglutarate + Oxygen <=> Hydroxyproline + Succinate + CO2 (R01252, EC 1.14.11.2). Catalysed by prolyl 4-hydroxylase: P4HA3 (124505694), P4HA1 (124506899), P4HA2 (124515466).
* Hydroxyproline => L-1-Pyrroline-3-hydroxy-5-carboxylate. Hydroxyproline + Quinone <=> L-1-Pyrroline-3-hydroxy-5-carboxylate + Hydroquinone (R03295, EC 1.5.5.3). Catalysed by hydroxyproline dehydrogenase: PRODH2 (124511931).
* L-1-Pyrroline-3-hydroxy-5-carboxylate => Hydroxyproline. Hydroxyproline + NAD+ <=> L-1-Pyrroline-3-hydroxy-5-carboxylate + NADH + H+ (R03291, EC 1.5.1.2). Catalysed by pyrroline-5-carboxylate reductase: PYCR3, PYCR2, PYCR1.
* L-1-Pyrroline-3-hydroxy-5-carboxylate => Hydroxyproline. Hydroxyproline + NADP+ <=> L-1-Pyrroline-3-hydroxy-5-carboxylate + NADPH + H+ (R03293, EC 1.5.1.2). Catalysed by pyrroline-5-carboxylate reductase: PYCR3, PYCR2, PYCR1.
* L-4-Hydroxyglutamate semialdehyde => L-erythro-4-Hydroxyglutamate. L-erythro-4-Hydroxyglutamate + NADH + H+ <=> L-4-Hydroxyglutamate semialdehyde + NAD+ + H2O (R05051, EC 1.2.1.88). Catalysed by 1-pyrroline-5-carboxylate dehydrogenase: ALDH4A1.
* L-erythro-4-Hydroxyglutamate => (4R)-4-Hydroxy-2-oxoglutarate. L-erythro-4-Hydroxyglutamate + 2-Oxoglutarate <=> (4R)-4-Hydroxy-2-oxoglutarate + L-Glutamate (R05052, EC 2.6.1.1). Catalysed by aspartate aminotransferase, cytoplasmic: GOT1 (124507047), GOT1L1 (124520023); aspartate aminotransferase, mitochondrial: GOT2 (124511357).
* (4R)-4-Hydroxy-2-oxoglutarate => Glyoxylate + Pyruvate. (4R)-4-Hydroxy-2-oxoglutarate <=> Pyruvate + Glyoxylate (R00471, EC 4.1.3.16). Catalysed by 4-hydroxy-2-oxoglutarate aldolase: HOGA1 (124506708).
* L-1-Pyrroline-3-hydroxy-5-carboxylate => L-erythro-4-Hydroxyglutamate. L-1-Pyrroline-3-hydroxy-5-carboxylate + NAD+ + 2 H2O <=> L-erythro-4-Hydroxyglutamate + NADH + H+ (R04444, EC 1.2.1.88). Catalysed by 1-pyrroline-5-carboxylate dehydrogenase: ALDH4A1.
* L-1-Pyrroline-3-hydroxy-5-carboxylate => L-erythro-4-Hydroxyglutamate. L-1-Pyrroline-3-hydroxy-5-carboxylate + NADP+ + 2 H2O <=> L-erythro-4-Hydroxyglutamate + NADPH + H+ (R04445, EC 1.2.1.88). Catalysed by 1-pyrroline-5-carboxylate dehydrogenase: ALDH4A1.
* D-Proline => 1-Pyrroline-2-carboxylate. D-Proline + Oxygen <=> 1-Pyrroline-2-carboxylate + Hydrogen peroxide (R02894, EC 1.4.3.3). Catalysed by D-amino-acid oxidase: DAO (124518382).
* Peptide => L-Proline. Peptide + H2O <=> L-Proline + Peptide (R00135, EC 3.4.11.5). Catalysed by cytosol aminopeptidase: LAP3 (124520280).
* trans-3-Hydroxy-L-proline => 1-Pyrroline-2-carboxylate. trans-3-Hydroxy-L-proline <=> 1-Pyrroline-2-carboxylate + H2O (R04374, EC 4.2.1.77). Catalysed by trans-L-3-hydroxyproline dehydratase: L3HYPDH (124512147).

## Compounds on the reference map, across all species
Peptide; S-Adenosyl-L-methionine; Pyruvate; L-Glutamate; Glyoxylate; L-Arginine; L-Ornithine; Urea; Putrescine; L-Proline; Agmatine; Sarcosine; p-Coumaroyl-CoA; Creatine; Spermidine; 4-Aminobutanoate; Feruloyl-CoA; 5-Aminopentanoate; N-Carbamoylputrescine; L-Aspartate 4-semialdehyde; Nitric oxide; 4-Aminobutyraldehyde; Guanidinoacetate; Spermine; D-Proline; Creatinine; Homocarnosine; 1,3-Diaminopropane; 4-Guanidinobutanoate; N-Carbamoylsarcosine; 5-Amino-2-oxopentanoic acid; S-Adenosylmethioninamine; Hydroxyproline; L-Glutamate 5-semialdehyde; N-Acetyl-L-glutamate 5-semialdehyde; Nopaline; Phosphocreatine; N-Methylhydantoin; 4-Guanidinobutanal; N-Acetylputrescine; 4-Acetamidobutanoate; 4-Guanidinobutanamide; Phosphoguanidinoacetate; L-Glutamyl 5-phosphate; N2-Succinyl-L-arginine; Norspermidine; N2-Succinyl-L-ornithine; 1-Pyrroline-2-carboxylate; 5-Guanidino-2-oxopentanoate; (S)-1-Pyrroline-5-carboxylate; Octopine; L-1-Pyrroline-3-hydroxy-5-carboxylate; trans-3-Hydroxy-L-proline; N-Succinyl-L-glutamate; N-Succinyl-L-glutamate 5-semialdehyde; N(omega)-Hydroxyarginine; N4-Acetylaminobutanal; L-4-Hydroxyglutamate semialdehyde; L-Arginine phosphate; (4R)-4-Hydroxy-2-oxoglutarate; L-erythro-4-Hydroxyglutamate; Feruloylputrescine; gamma-L-Glutamylputrescine; gamma-Glutamyl-gamma-aminobutyraldehyde; 4-(L-gamma-Glutamylamino)butanoate; Carboxyspermidine; Carboxynorspermidine; p-Coumaroylputrescine; cis-3-Hydroxy-L-proline; N1-(3-Aminopropyl)agmatine; N1-[(S)-3-amino-3-carboxypropyl]agmatine

The pathway described above: Arginine and proline metabolism - Lynx rufus (bobcat)
KEGG pathway lruf00330
Class: Metabolism > Amino acid metabolism

## Modules complete in this genome
* Polyamine biosynthesis, arginine => ornithine => putrescine (M00134)
* GABA biosynthesis, eukaryotes, putrescine => GABA (M00135)
* Creatine pathway (M00047)
* Proline biosynthesis, glutamate => proline (M00015)
* Proline degradation, proline => glutamate (M00970)
* Proline metabolism (M00972)

## Related pathways
* Citrate cycle (TCA cycle); Arginine biosynthesis; Alanine, aspartate and glutamate metabolism; Glycine, serine and threonine metabolism; Cysteine and methionine metabolism; Lysine degradation; beta-Alanine metabolism; D-Amino acid metabolism; Glutathione metabolism; Glyoxylate and dicarboxylate metabolism; Butanoate metabolism; Pantothenate and CoA biosynthesis
